GMP biosynthesis in Desulfohalobium retbaense DSM 5692

Class: Purine metabolism. Proteins placed by automatic annotation (unreviewed entries).

Sub-pathway: GMP from XMP (L-Gln route)
Step 1 of 1: GMP synthase (glutamine-hydrolyzing) (EC 6.3.5.2). Genes: guaA (Dret_0989, C8X1I0)
  XMP + L-glutamine + ATP + H2O = GMP + L-glutamate + AMP + diphosphate + 2 H(+) [RHEA:11680]
